Direct reversal repair
Equus caballus pathway, WikiPathways WP4931
This pathway was inferred from Homo sapiens pathway WP4931.gpml (WP4931_r141432) with a 100.0% conversion rate.
Classified as: DNA repair pathway; regulatory pathway

Direct reversal repair is a mechanism of repair where the damaged area or lesion is repaired directly by specialized proteins. It does not involve breakage of the phosphodiester backbone and doesn't require a reference template unlike the other single-strand repair mechanism.  Methylation of guanine bases is directly reversed by the protein methyl guanine methyl transferase (MGMT). This is an expensive process because each MGMT molecule can be used only once. Methylation of the bases cytosine and adenine  is repaired by ALKBH2 and ALKBH3.

This pathway is based on information from REPAIRtoire (https://repairtoire.genesilico.pl/Pathway/13/) and Wikipedia (https://en.wikipedia.org/wiki/DNA_repair).

Steps of the pathway:
- Damaged base with CH2OH group; 5'; 5'; 3'; 3' is converted to 5'; 5'; 3'; 3'; Native DNA (catalysed by (ALKBH2, ALKBH3))
- 5'; 5'; 3'; 3'; Damaged base with CH3 group is converted to 5'; 5'; 3'; 3'; Native DNA (catalysed by MGMT)

Gene products (3): ALKBH2, ALKBH3, MGMT

Literature for components:
- ALKBH2: PMID 35956910
- ALKBH3: PMID 26930515
- MGMT: PMID 38254819
References:
- Fang Q (2024) The Versatile Attributes of MGMT: Its Repair Mechanism, Crosstalk with Other DNA Repair Pathways, and Its Role in Cancer. Cancers (Basel). PMID 38254819
- Gutierrez R et al. (2024) Lack of mismatch repair enhances resistance to methylating agents for cells deficient in oxidative demethylation. J Biol Chem. PMID 38925328
- Gutierrez R et al. (2021) DNA direct reversal repair and alkylating agent drug resistance. Cancer Drug Resist. PMID 35582025
- Direct reversal repair REPAIRtoire. URL https://repairtoire.genesilico.pl/Pathway/13/
- You C et al. (2016) Roles of Aag, Alkbh2, and Alkbh3 in the Repair of Carboxymethylated and Ethylated Thymidine Lesions. ACS Chem Biol. PMID 26930515
- Kanazhevskaya LY et al. (2022) Conformational Dynamics of Human ALKBH2 Dioxygenase in the Course of DNA Repair as Revealed by Stopped-Flow Fluorescence Spectroscopy. Molecules. PMID 35956910